Organism: Chondrus crispus
Source: MapMan bin assignment (Mercator4 X4, Ensembl Plants 39)

Genes assigned to this bin (3):
- CHC_T00009495001 (Trehalose 6-phosphate synthase, family GT20 / Trehalose 6-phosphate phosphatase)
- CHC_T00010201001 (Trehalose 6-phosphate synthase, family GT20 / Trehalose 6-phosphate phosphatase)
- CHC_T00008273001 (Trehalose 6-phosphate synthase, family GT20 / Trehalose 6-phosphate phosphatase)

MapMan bin: Enzyme classification > EC_2 transferases > EC_2 > 4 glycosyltransferase
Identifier: 50.2.4
Parent bin: Enzyme classification > EC_2 transferases
